# Penicillin and cephalosporin biosynthesis - Aquirufa nivalisilvae
KEGG pathway psez00311
Organism: Aquirufa nivalisilvae (Prokaryotes > Bacteria > Bacteroidota > Aquirufa)
The steps and any description are KEGG's general ones. This genome's genes are matched to them by orthology.
Class: Metabolism > Biosynthesis of other secondary metabolites

[Reactions]
  Cephalosporin C => Deacetylcephalosporin C. Cephalosporin C + H2O <=> Deacetylcephalosporin C + Acetate (R03062, EC 3.1.1.41). Catalysed by cephalosporin-C deacetylase: HME7025_02101.
  Penicillin => 6-Aminopenicillanate. Penicillin + H2O <=> Carboxylate + 6-Aminopenicillanate (R02170, EC 3.5.1.11). Catalysed by penicillin G amidase: HME7025_02172.
